Pathway: Naphthalene degradation - Corynebacterium deserti
KEGG pathway cdx00626
Organism: Corynebacterium deserti (Prokaryotes > Bacteria > Actinomycetota > Corynebacterium)
Genes are placed on KEGG's reference pathway by orthology. The organism may not use every step.
Class: Metabolism > Xenobiotics biodegradation and metabolism

## Reactions
1-Hydroxymethylnaphthalene => 1-Naphthaldehyde. 1-Hydroxymethylnaphthalene + NAD+ <=> 1-Naphthaldehyde + NADH + H+ (R06917, EC 1.1.1.1). Catalysed by alcohol dehydrogenase, propanol-preferring: adh (CDES_12580).
(2-Naphthyl)methanol => 2-Naphthaldehyde. (2-Naphthyl)methanol + NAD+ <=> 2-Naphthaldehyde + NADH + H+ (R06927, EC 1.1.1.1). Catalysed by alcohol dehydrogenase, propanol-preferring: adh.
